Organism: Pseudomonas poae. Proteins placed by automatic annotation (unreviewed entries).

Sub-pathway: (R)-pantoate from 3-methyl-2-oxobutanoate
Step 1 of 2: 3-methyl-2-oxobutanoate hydroxymethyltransferase (EC 2.1.2.11). Genes: panB (CQZ99_22285, A0A2S9ED54)
  (6R)-5,10-methylene-5,6,7,8-tetrahydrofolate + 3-methyl-2-oxobutanoate + H2O = 2-dehydropantoate + (6S)-5,6,7,8-tetrahydrofolate [RHEA:11824]
Step 2 of 2: 2-dehydropantoate 2-reductase (EC 1.1.1.169). Genes: CQZ99_20865 (A0A2S9EEY3), CQZ99_03535 (A0A2S9EYI6)
  (R)-pantoate + NADP(+) = 2-dehydropantoate + NADPH + H(+) [RHEA:16233]

Sub-pathway: (R)-pantothenate from (R)-pantoate and beta-alanine
Step 1 of 1: pantoate--beta-alanine ligase (AMP-forming) (EC 6.3.2.1). Genes: panC (CQZ99_22280, A0A2S9ED92)
  (R)-pantoate + beta-alanine + ATP = (R)-pantothenate + AMP + diphosphate + H(+) [RHEA:10912]

Pathway: (R)-pantothenate biosynthesis (cofactor biosynthesis) in Pseudomonas poae.
